Organism: Adlercreutzia muris. Proteins placed by automatic annotation (unreviewed entries).

Sub-pathway: nicotinate D-ribonucleotide from nicotinate
Step 1 of 1: nicotinate phosphoribosyltransferase (EC 6.3.4.21). Genes: F8D48_06035 (A0A7C8FVT8)
  5-phospho-alpha-D-ribose 1-diphosphate + nicotinate + ATP + H2O = nicotinate beta-D-ribonucleotide + ADP + phosphate + diphosphate [RHEA:36163]

Sub-pathway: deamido-NAD(+) from nicotinate D-ribonucleotide
Step 1 of 1: nicotinate-nucleotide adenylyltransferase (EC 2.7.7.18). Genes: nadD (F8D48_06935, A0A7C8BU03)
  nicotinate beta-D-ribonucleotide + ATP + H(+) = deamido-NAD(+) + diphosphate [RHEA:22860]

Sub-pathway: NAD(+) from deamido-NAD(+) (ammonia route)
Step 1 of 1: NAD(+) synthase (EC 6.3.1.5). Genes: nadE (F8D48_07300, A0A7C8FNM9)
  deamido-NAD(+) + NH4(+) + ATP = AMP + diphosphate + NAD(+) + H(+) [RHEA:21188]

Pathway: NAD(+) biosynthesis (cofactor biosynthesis) in Adlercreutzia muris.
